Organism: Komagataeibacter rhaeticus. Proteins placed by automatic annotation (unreviewed entries).

Sub-pathway: D-glyceraldehyde 3-phosphate and glycerone phosphate from D-glucose
Step 2 of 4: glucose-6-phosphate isomerase (EC 5.3.1.9). Genes: tal (GWK63_01300, A0A181C6Z8)
  alpha-D-glucose 6-phosphate = beta-D-fructose 6-phosphate [RHEA:11816]
Step 4 of 4: fructose-bisphosphate aldolase (EC 4.1.2.13). Genes: fbaA (GWK63_06210, A0A181C9R3)
  beta-D-fructose 1,6-bisphosphate = D-glyceraldehyde 3-phosphate + dihydroxyacetone phosphate [RHEA:14729]

Sub-pathway: D-glyceraldehyde 3-phosphate from glycerone phosphate
Step 1 of 1: triose-phosphate isomerase (EC 5.3.1.1). Genes: tpiA (GWK63_09570, A0A181CBM1)
  D-glyceraldehyde 3-phosphate = dihydroxyacetone phosphate [RHEA:18585]

Sub-pathway: pyruvate from D-glyceraldehyde 3-phosphate
Step 2 of 5: phosphoglycerate kinase (EC 2.7.2.3). Genes: pgk (GWK63_02945, A0A181C7V7)
  (2R)-3-phosphoglycerate + ATP = (2R)-3-phospho-glyceroyl phosphate + ADP [RHEA:14801]
Step 3 of 5: phosphoglycerate mutase (2,3-diphosphoglycerate-dependent) (EC 5.4.2.11); phosphoglycerate mutase (2,3-diphosphoglycerate-independent) (EC 5.4.2.12). Genes: gpmI (GWK63_10935, A0A181CC93)
  (2R)-2-phosphoglycerate = (2R)-3-phosphoglycerate [RHEA:15901]
Step 4 of 5: phosphopyruvate hydratase (EC 4.2.1.11). Genes: eno (GWK63_08615, A0A181CB46)
  (2R)-2-phosphoglycerate = phosphoenolpyruvate + H2O [RHEA:10164]
Step 5 of 5: pyruvate kinase (EC 2.7.1.40). Genes: pyk (GWK63_14355, A0A181CE71)
  pyruvate + ATP = phosphoenolpyruvate + ADP + H(+) [RHEA:18157]

Not placed at a step:
Other members. Genes: GWK63_05905 (A0A181C9L6)

Pathway: glycolysis (carbohydrate degradation) in Komagataeibacter rhaeticus.
